Glyoxylate and dicarboxylate metabolism in Moraxella canis CCUG 8415A 8415T1
Subsystem of AGORA2 Moraxella canis CCUG 8415A 8415T1, a genome-scale metabolic model of Moraxella canis CCUG 8415A 8415T1, version 2.01. It holds 4 reactions and 4 genes.
Reactions are grouped by the subsystem they have in other AGORA2 strains.

- Oxidized ferredoxin + 2 L-glutamate <=> 2-Oxoglutarate + Reduced ferredoxin + L-glutamine in the cytoplasm. glu-L[c]:ferredoxin oxidoreductase (transaminating) (EC 1.4.7.1), encoded by B0180_RS04510. MetaNetX MNXR35431.
- Coenzyme A + proton + L-malate <=> Acetyl-CoA + glyoxylate + Water in the cytoplasm. Glyoxylate synthase, reversible (EC 2.3.3.9), encoded by B0180_RS08295. MetaNetX MNXR3388.
- glyoxylate + Water + Nicotinamide adenine dinucleotide => 2 proton + Nicotinamide adenine dinucleotide - reduced + oxalate(2-) in the cytoplasm. Glyoxylate Oxidase, encoded by B0180_RS00570. MetaNetX MNXR100304.
- 2-phosphonatoglycolate(3-) + Water => glycolate + hydrogenphosphate in the cytoplasm. Phosphoglycolate Phosphatase (EC 3.1.3.18), encoded by B0180_RS01660. MetaNetX MNXR4193.

Genes: B0180_RS04510, B0180_RS00570, B0180_RS08295, B0180_RS01660